Organism: Flavobacterium commune. Proteins placed by automatic annotation (unreviewed entries).

Member: tRNA (guanine(46)-N(7))-methyltransferase (EC 2.1.1.33). Genes: trmB (BIW12_04870, A0A1D9P8C1)
  guanosine(46) in tRNA + S-adenosyl-L-methionine = N(7)-methylguanosine(46) in tRNA + S-adenosyl-L-homocysteine [RHEA:42708]

Pathway: N(7)-methylguanine-tRNA biosynthesis (trna modification) in Flavobacterium commune.
